EMBL GEMs Marinifilum fragile JCM 15579: Lysine metabolism
Organism: Marinifilum fragile JCM 15579
16 reactions and 7 genes.
The model file names no subsystems; reactions are grouped by the subsystem or pathway that their identifiers have in BiGG, VMH, KEGG or MetaCyc, so a group may be only a fragment of its pathway.

- L-Lysine + O2 => CO2 + H+ + H2O + 5-Aminopentanamide in the cytosol. Lysine oxygenase (EC 1.13.12.2), no gene assigned.
- H2O + 5-Aminopentanamide => 5-Aminopentanoate + Ammonia in the cytosol. APENTAMAH (EC 3.5.1.30), encoded by WP_054720815.1.
- 2-Oxoglutarate + 5-Aminopentanoate <=> L-Glutamate + 5-Oxopentanoate in the cytosol. 5-aminopentanoate:2-oxoglutarate aminotransferase (EC 2.6.1.48), no gene assigned.
- L-Glutamate + 2 Oxoadipate <=> 2-Oxoglutarate + L 2 Aminoadipate in the cytosol. 2 aminoadipate transaminase (EC 2.6.1.39), no gene assigned.
- H2O + NAD+ + 5-Oxopentanoate => 2 H+ + NADH + Glutarate in the cytosol. Glutarate-semialdehyde:NAD+ oxidoreductase (EC 1.2.1.20), encoded by WP_054715907.1 or WP_054722357.1.
- ATP + CoA + Glutarate => ADP + Phosphate + Glutaryl-CoA in the cytosol. Glutaryl-CoA synthetase (EC 6.2.1.6), encoded by WP_054719479.1.
- FAD + H+ + Glutaryl-CoA => Crotonoyl-CoA + CO2 + FADH2 in the cytosol. Glutaryl-CoA dehydrogenase (citosol) (EC 1.3.99.7), no gene assigned.
- L-Lysine <=> D-Lysine in the cytosol. Lysine racemase (EC 5.1.1.9), no gene assigned.
- Pyruvate + D-Lysine <=> D-Alanine + 6-Amino-2-oxohexanoate in the cytosol. D Lysinepyruvate aminotransferase, no gene assigned.
- 6-Amino-2-oxohexanoate <=> H2O + Delta1-Piperideine-2-carboxylate in the cytosol. PPD2CSPp spontaneous cyclization reaction, no gene assigned.
- H+ + NADPH + Delta1-Piperideine-2-carboxylate => NADP+ + L-Pipecolate in the cytosol. L PipecolateNADP 2 oxidoreductase (EC 1.5.1.21), no gene assigned.
- O2 + L-Pipecolate => H+ + Hydrogen peroxide + 2,3,4,5-Tetrahydropyridine-2-carboxylate in the cytosol. L Pipecolateoxygen 1 6 oxidoreductase (EC 1.5.3.7), no gene assigned.
- H+ + H2O + 2,3,4,5-Tetrahydropyridine-2-carboxylate <=> L 2 Aminoadipate 6 semialdehyde in the cytosol. AAPSAS (EC 1.2.1.31, 1.4.1.18), no gene assigned.
- H2O + NAD+ + L 2 Aminoadipate 6 semialdehyde => 2 H+ + NADH + L 2 Aminoadipate in the cytosol. L-aminoadipate-semialdehyde dehydrogenase (NADH) (EC 1.2.1.31), encoded by WP_054715287.1.
- H+ + 2 Oxoadipate + Lipoamide => CO2 + S-Glutaryldihydrolipoamide in the cytosol. 2 Oxoadipatelipoamde 2 oxidoreductase decarboxylating and acceptor succinylating (EC 1.2.4.2), encoded by WP_054716317.1.
- CoA + S-Glutaryldihydrolipoamide => Dihydrolipoamide + Glutaryl-CoA in the cytosol. Glutaryl CoAdihydrolipoamide S succinyltransferase (EC 2.3.1.61), encoded by WP_054716320.1.